Chromatin organisation > histone chaperone activities > CAF1 histone chaperone complex > component CAF1c/MSI
Arabidopsis thaliana, MapMan bin assignment (PLAZA 5.0)

Identifier: 12.2.1.3
Parent bin: Chromatin organisation > histone chaperone activities > CAF1 histone chaperone complex

Genes assigned to this bin (5):
- FVE (Transducin family protein / WD-40 repeat family protein)
- MSI2 (Transducin family protein / WD-40 repeat family protein)
- NFC5 (nucleosome/chromatin assembly factor group C5)
- MSI3 (Transducin family protein / WD-40 repeat family protein)
- MSI1 (Transducin/WD40 repeat-like superfamily protein)
